One carbon pool by folate - Nitrincola iocasae
KEGG pathway nik00670
Organism: Nitrincola iocasae (Prokaryotes > Bacteria > other Gammaproteobacteria > Nitrincola)
Genes are placed on KEGG's reference pathway by orthology. The organism may not use every step.
Class: Metabolism > Metabolism of cofactors and vitamins

Betaine biosynthesis, choline => betaine (module M00555, complete in this genome):
Step 1: Choline => Betaine aldehyde. Choline + Acceptor <=> Betaine aldehyde + Reduced acceptor (R01025, EC 1.1.99.1). Catalysed by choline dehydrogenase: betA (F5I99_11620).
Step 2: Betaine aldehyde => Betaine. Betaine aldehyde + NAD+ + H2O <=> Betaine + NADH + 2 H+ (R02565, EC 1.2.1.8). Catalysed by betaine-aldehyde dehydrogenase: betB (F5I99_11615). Alternatively: Betaine aldehyde + NADP+ + H2O <=> Betaine + NADPH + 2 H+ (R02566, EC 1.2.1.8). Catalysed by betaine-aldehyde dehydrogenase: betB.

C1-unit interconversion, prokaryotes (module M00140, partly present):
Step 1: Tetrahydrofolate <=> 5,10-Methylenetetrahydrofolate. 5,10-Methylenetetrahydrofolate + Glycine + H2O <=> Tetrahydrofolate + L-Serine (R00945, EC 2.1.2.1). Catalysed by glycine hydroxymethyltransferase: F5I99_01545, F5I99_12220.
Step 2: 5,10-Methylenetetrahydrofolate <=> 5,10-Methenyltetrahydrofolate. 5,10-Methylenetetrahydrofolate + NADP+ <=> 5,10-Methenyltetrahydrofolate + NADPH (R01220, EC 1.5.1.5). Catalysed by methylenetetrahydrofolate dehydrogenase (NADP+) / methenyltetrahydrofolate cyclohydrolase: folD (F5I99_08540), folD (F5I99_18985).
Step 3: 5,10-Methenyltetrahydrofolate <=> 10-Formyltetrahydrofolate. 5,10-Methenyltetrahydrofolate + H2O <=> 10-Formyltetrahydrofolate + H+ (R01655, EC 3.5.4.9). Catalysed by methylenetetrahydrofolate dehydrogenase (NADP+) / methenyltetrahydrofolate cyclohydrolase: folD.
Step 4: 10-Formyltetrahydrofolate <=> Tetrahydrofolate. Reaction R00943. No gene is listed for this step.

Further reactions:
- L-Methionine => S-Adenosyl-L-methionine. Orthophosphate + Diphosphate + S-Adenosyl-L-methionine <=> ATP + L-Methionine + H2O (R00177, EC 2.5.1.6). Catalysed by S-adenosylmethionine synthetase: F5I99_17075.
- 5-Methyltetrahydrofolate <=> Tetrahydrofolate. 5-Methyltetrahydrofolate + L-Homocysteine <=> Tetrahydrofolate + L-Methionine (R00946, EC 2.1.1.13). Catalysed by 5-methyltetrahydrofolate--homocysteine methyltransferase: metH (F5I99_09580).
- Tetrahydrofolate <=> 5,10-Methylenetetrahydrofolate. [Protein]-S8-aminomethyldihydrolipoyllysine + Tetrahydrofolate <=> Dihydrolipoylprotein + 5,10-Methylenetetrahydrofolate + Ammonia (R04125, EC 2.1.2.10). Catalysed by glycine cleavage system T protein (aminomethyltransferase): gcvT (F5I99_01050).
- 5,10-Methylenetetrahydrofolate <=> Dihydrofolate. dUMP + 5,10-Methylenetetrahydrofolate <=> Dihydrofolate + dTMP (R02101, EC 2.1.1.45). Catalysed by thymidylate synthase: F5I99_01090.
- Dihydrofolate <=> Tetrahydrofolate. Tetrahydrofolate + NAD+ <=> Dihydrofolate + NADH + H+ (R00936, EC 1.5.1.3). Catalysed by dihydrofolate reductase: F5I99_01095; dihydromonapterin reductase / dihydrofolate reductase: folM (F5I99_09330).
- Dihydrofolate <=> Tetrahydrofolate. Tetrahydrofolate + NADP+ <=> Dihydrofolate + NADPH + H+ (R00939, EC 1.5.1.3). Catalysed by dihydrofolate reductase: F5I99_01095; dihydromonapterin reductase / dihydrofolate reductase: folM.
- 5,10-Methenyltetrahydrofolate => Folinic acid. Folinic acid <=> 5,10-Methenyltetrahydrofolate + H2O (R02300, EC 2.1.2.10). Catalysed by glycine cleavage system T protein (aminomethyltransferase): gcvT.
- Folinic acid => 5,10-Methenyltetrahydrofolate. ATP + Folinic acid + H+ <=> ADP + Orthophosphate + 5,10-Methenyltetrahydrofolate (R02301, EC 6.3.3.2). Catalysed by 5-formyltetrahydrofolate cyclo-ligase: F5I99_01010.
- 5,10-Methenyltetrahydrofolate => Tetrahydrofolate. 5'-Phosphoribosylglycinamide + 5,10-Methenyltetrahydrofolate + H2O <=> 5'-Phosphoribosyl-N-formylglycinamide + Tetrahydrofolate (R04326, EC 2.1.2.2). Catalysed by phosphoribosylglycinamide formyltransferase 1: purN (F5I99_11935).
- 10-Formyltetrahydrofolate => Tetrahydrofolate. 10-Formyltetrahydrofolate + H2O <=> Formate + Tetrahydrofolate (R00944, EC 3.5.1.10). Catalysed by formyltetrahydrofolate deformylase: purU (F5I99_04580), purU (F5I99_12195), purU (F5I99_14275), purU (F5I99_18980).
- 10-Formyltetrahydrofolate <=> Tetrahydrofolate. 10-Formyltetrahydrofolate + 5'-Phosphoribosylglycinamide <=> Tetrahydrofolate + 5'-Phosphoribosyl-N-formylglycinamide (R04325, EC 2.1.2.2). Catalysed by phosphoribosylglycinamide formyltransferase 1: purN.
- 10-Formyltetrahydrofolate <=> Tetrahydrofolate. 10-Formyltetrahydrofolate + 1-(5'-Phosphoribosyl)-5-amino-4-imidazolecarboxamide <=> Tetrahydrofolate + 1-(5'-Phosphoribosyl)-5-formamido-4-imidazolecarboxamide (R04560, EC 2.1.2.3). Catalysed by phosphoribosylaminoimidazolecarboxamide formyltransferase / IMP cyclohydrolase: purH (F5I99_03160).
- Folate => Tetrahydrofolate. Tetrahydrofolate + 2 NAD+ <=> Folate + 2 NADH + 2 H+ (R00937, EC 1.5.1.3). Catalysed by dihydrofolate reductase: F5I99_01095.
- Folate => Tetrahydrofolate. Tetrahydrofolate + 2 NADP+ <=> Folate + 2 NADPH + 2 H+ (R00940, EC 1.5.1.3). Catalysed by dihydrofolate reductase: F5I99_01095.
- Folate <=> Dihydrofolate. Dihydrofolate + NAD+ <=> Folate + NADH + H+ (R02235, EC 1.5.1.3). Catalysed by dihydrofolate reductase: F5I99_01095.
- Folate <=> Dihydrofolate. Dihydrofolate + NADP+ <=> Folate + NADPH + H+ (R02236, EC 1.5.1.3). Catalysed by dihydrofolate reductase: F5I99_01095.

Other genes on the map:
- gcvP (F5I99_12970): aminomethyl-transferring glycine dehydrogenase [K00281; EC 1.4.4.2]
- lpdA (F5I99_06675): dihydrolipoyl dehydrogenase [K00382; EC 1.8.1.4]
- F5I99_07805: dihydrolipoyl dehydrogenase [K00382; EC 1.8.1.4]
- gcvH (F5I99_01055): glycine cleavage system protein GcvH [K02437]

Modules complete in this genome:
- Betaine biosynthesis, choline => betaine (M00555)
- Glycine cleavage system (M00621)
